Biotin biosynthesis in Paremcibacter congregatus ZYLT

Genome GCF_006385135.1 (Alphaproteobacteria); 6 of 8 orthologous groups present.

- UbiE, Ubiquinone/menaquinone biosynthesis C-methylase UbiE/MenG (COG2226): FIV45_RS03855 (WP_099471044.1, 267 aa), FIV45_RS04200 (WP_204602003.1, 316 aa), FIV45_RS04545 (WP_099471214.1, 216 aa), FIV45_RS08770 (WP_099474685.1, 248 aa), FIV45_RS12635 (WP_099475375.1, 268 aa), FIV45_RS14810 (WP_099470832.1, 207 aa), FIV45_RS15535 (WP_099473229.1, 215 aa), FIV45_RS17815 (WP_099474252.1, 294 aa), FIV45_RS18335 (WP_099474305.1, 267 aa)
- CypX, Cytochrome P450 (COG2124; EC 1.14.14.46): FIV45_RS09765 (WP_099474938.1, 471 aa)
  a C2-C8-saturated long-chain fatty acyl-[ACP] + 2 reduced [flavodoxin] + 3 O2 = 6-carboxyhexanoyl-[ACP] + a fatty aldehyde + 2 oxidized [flavodoxin] + 3 H2O + 3 H(+)
- BioF, 7-keto-8-aminopelargonate synthetase (COG0156; EC 2.3.1.47): FIV45_RS09015 (WP_099474773.1, 406 aa), FIV45_RS09695 (WP_099474925.1, 400 aa), FIV45_RS15470 (WP_099473203.1, 383 aa), FIV45_RS16145 (WP_099473453.1, 398 aa)
  6-carboxyhexanoyl-[ACP] + L-alanine + H(+) = (8S)-8-amino-7-oxononanoate + holo-[ACP] + CO2
- BioA, Adenosylmethionine-8-amino-7-oxononanoate aminotransferase (COG0161; EC 2.6.1.62): FIV45_RS11440 (WP_099472113.1, 460 aa), FIV45_RS11485 (WP_099472104.1, 438 aa), FIV45_RS11820 (WP_099472043.1, 441 aa), FIV45_RS15460 (WP_099473766.1, 433 aa), FIV45_RS16550 (WP_099473598.1, 438 aa)
  (8S)-8-amino-7-oxononanoate + S-adenosyl-L-methionine = S-adenosyl-4-methylsulfanyl-2-oxobutanoate + (7R,8S)-7,8-diammoniononanoate
- BioD, Dethiobiotin synthetase (COG0132; EC 6.3.3.3): FIV45_RS15475 (WP_099473206.1, 223 aa)
  (7R,8S)-7,8-diammoniononanoate + CO2 + ATP = (4R,5S)-dethiobiotin + ADP + phosphate + 3 H(+)
- BirA2, Biotin-protein ligase (COG0340; EC 6.3.4.15): FIV45_RS10875 (WP_204602137.1, 252 aa)
  biotin + L-lysyl-[protein] + ATP = N(6)-biotinyl-L-lysyl-[protein] + AMP + diphosphate + H(+)
Not found in this genome: BioW (COG1424), BioB (COG0502)
